16bestgem Ectocarpus crouaniorum 2c MALE: docosahexaenoate biosynthesis I (lower eukaryotes)
Organism: Ectocarpus crouaniorum
5 reactions and 17 genes.

1. RXN-12797
   a [glycerolipid](7Z,10Z,13Z,16Z,19Z)-docosapentaenoate + dioxygen + 2 a ferrocytochrome b5 + 2 H+ -> a [glycerolipid]-(4Z,7Z,10Z,13Z,16Z,19Z)-docosahexaenoate + 2 a ferricytochrome b5 + 2 H2O  (cytosol)
   Genes: (E_crouaniorum_2c_M_contig26_7776_1) or (E_crouaniorum_2c_M_contig44_12837_1 and E_crouaniorum_2c_M_contig44_12838_1) or (E_crouaniorum_2c_M_contig44_12838_1) or (E_crouaniorum_2c_M_contig4_12053_1)

2. RXN-13443
   (5Z,8Z,11Z,14Z,17Z)-3-oxodocosapentaenoyl-CoA + NAD(P)H + H+ -> (3R,5Z,8Z,11Z,14Z,17Z)-3-hydroxydocosapentaenoyl-CoA + NAD(P)+  (cytosol)
   Genes: (E_crouaniorum_2c_M_contig6_15203_1) or (E_crouaniorum_2c_M_contig1_357_1)

3. RXN-13444
   (3R,5Z,8Z,11Z,14Z,17Z)-3-hydroxydocosapentaenoyl-CoA -> (2E,7Z,10Z,13Z,16Z,19Z)-docosahexaenoyl-CoA + H2O  (cytosol)
   Genes: (E_crouaniorum_2c_M_contig4_11849_1) or (E_crouaniorum_2c_M_contig13_2476_1) or (E_crouaniorum_2c_M_contig2_5551_1)

4. RXN-13445
   (2E,7Z,10Z,13Z,16Z,19Z)-docosahexaenoyl-CoA + a reduced two electron carrier -> (7Z,10Z,13Z,16Z,19Z)-docosapentaenoyl-CoA + an oxidized electron carrier  (cytosol)
   Genes: (E_crouaniorum_2c_M_contig1_413_1) or (E_crouaniorum_2c_M_contig34_10300_1)

5. RXN-17688
   a [glycerolipid]-(5Z,8Z,11Z,14Z,17Z)-icosapentaenoate + CoA <-> (5Z,8Z,11Z,14Z,17Z)-icosapentaenoyl-CoA + a glycerolipid  (cytosol)
   Genes: (E_crouaniorum_2c_M_contig22_6502_1) or (E_crouaniorum_2c_M_contig10_1347_1) or (E_crouaniorum_2c_M_contig21_6111_1) or (E_crouaniorum_2c_M_contig7_16234_1) or (E_crouaniorum_2c_M_contig54_14809_1) or (E_crouaniorum_2c_M_contig2_5497_1)